EMBL GEMs Tistlia consotensis USBA 355: Cysteine Metabolism
Organism: Tistlia consotensis USBA 355
13 reactions and 24 genes.
The model file names no subsystems; reactions are grouped by the subsystem or pathway that their identifiers have in BiGG, VMH, KEGG or MetaCyc, so a group may be only a fragment of its pathway.

1. Alanyl aminopeptidase (cys-gly), EC 3.4.13.18
   Cys-Gly + H2O → L-Cysteine + Glycine  (cytosol)
   Genes: WP_085121758.1 or WP_085123864.1 or WP_085123896.1 or WP_085127121.1

2. Cysteine synthase  Thiosulfate, EC 2.5.1.47, 2.5.1.49, 4.2.99.8
   O-Acetyl-L-serine + Reduced thioredoxin + Thiosulfate ⇌ Acetate + L-Cysteine + H+ + Sulfite + Oxidized thioredoxin  (cytosol)
   Genes: WP_085124380.1

3. Cysteine Desulfhydrase, EC 4.4.1.8
   L-Cysteine + H2O → Hydrogen sulfide + Ammonium + Pyruvate  (cytosol)
   Genes: WP_085121680.1 or WP_085124783.1 or WP_085125378.1

4. Cysteine synthase, EC 2.5.1.65
   O-Acetyl-L-serine + Hydrogen sulfide → Acetate + L-Cysteine + H+  (cytosol)
   Genes: WP_085121667.1 or WP_085122471.1 or WP_085123229.1 or WP_085123476.1 or WP_085124380.1

5. Cysteine desulfurase
   L-Cysteine → L-Alanine + Sulfur  (cytosol)
   Genes: WP_085123896.1

6. Cysteine synthase, EC 2.5.1.47, 2.5.1.65
   O-Acetyl-L-serine + Hydrogen sulfide → Acetate + L-Cysteine  (cytosol)
   Genes: WP_085124380.1

7. Sulfate adenyltransferase, EC 2.7.7.4
   ATP + GTP + H2O + Sulfate → Adenosine 5'-phosphosulfate + GDP + Phosphate + Diphosphate  (cytosol)
   Genes: WP_085122436.1 or (WP_085125358.1 and WP_085125443.1) or (WP_085125443.1 and WP_085126047.1)

8. Adenylyl-sulfate kinase, EC 2.7.1.25
   Adenosine 5'-phosphosulfate + ATP → ADP + H+ + 3'-Phosphoadenylyl sulfate  (cytosol)
   Genes: WP_085122789.1

9. Phosphoadenylyl-sulfate reductase (thioredoxin), EC 1.8.4.8
   3'-Phosphoadenylyl sulfate + Reduced thioredoxin → 2 H+ + Adenosine 3',5'-bisphosphate + Sulfite + Oxidized thioredoxin  (cytosol)
   Genes: WP_085120971.1

10. 3',5'-bisphosphate nucleotidase, EC 3.1.3.7
   H2O + Adenosine 3',5'-bisphosphate → AMP + Phosphate  (cytosol)
   Genes: WP_085121149.1 or WP_085122429.1

11. Phosphoadenylyl-sulfate reductase (glutaredoxin), EC 1.8.4.8
   Glutaredoxin (reduced) + 3'-Phosphoadenylyl sulfate → Glutaredoxin (oxidized) + 2 H+ + Adenosine 3',5'-bisphosphate + Sulfite  (cytosol)
   Genes: WP_085123513.1 or WP_085123873.1

12. Serine O-acetyltransferase, EC 2.3.1.30
   Acetyl-CoA + L-Serine ⇌ O-Acetyl-L-serine + CoA  (cytosol)
   Genes: WP_085123893.1

13. O-acetyl-L-serine sulfhydrylase, EC 2.5.1.47
   O-Acetyl-L-serine + Thiosulfate → Acetate + S-Sulfo-L-cysteine  (cytosol)
   Genes: WP_085124380.1 or WP_085125387.1